Organism: Hyphococcus luteus. Proteins placed by automatic annotation (unreviewed entries).

Other members. Genes: CW354_08820 (A0A2S7K7E4)

Pathway: S-adenosyl-L-methionine biosynthesis (amino-acid biosynthesis) in Hyphococcus luteus.
